Metabolism of xenobiotics by cytochrome P450 - Vespula pensylvanica (western yellowjacket)
KEGG pathway vps00980
Organism: Vespula pensylvanica (western yellowjacket) (Eukaryotes > Animals > Insects > Hymenoptera)
Derived from the reference map by orthology, which does not show that the pathway is active here.
Class: Metabolism > Xenobiotics biodegradation and metabolism

## Reactions
* (1R,2S)-Naphthalene 1,2-oxide => (1R)-Hydroxy-(2R)-glutathionyl-1,2-dihydronaphthalene. (1R,2S)-Naphthalene 1,2-oxide + Glutathione <=> (1R)-Hydroxy-(2R)-glutathionyl-1,2-dihydronaphthalene (R07002, EC 2.5.1.18). Catalysed by glutathione S-transferase: 122627925, 122629402, 122629876, 122633841, gfzf (122636862), 122637254, 122637683; prostaglandin-H2 D-isomerase / glutathione transferase: GstS4 (122630423), 122633707.
* (1R,2S)-Naphthalene 1,2-oxide => 1,2-Dihydronaphthalene-1,2-diol. (1R,2S)-Naphthalene 1,2-oxide + H2O <=> 1,2-Dihydronaphthalene-1,2-diol (R07013, EC 3.3.2.9). Catalysed by microsomal epoxide hydrolase: 122631147.
* 1,2-Dihydronaphthalene-1,2-diol => Naphthalene-1,2-diol. 1,2-Dihydronaphthalene-1,2-diol + NADP+ <=> Naphthalene-1,2-diol + NADPH + H+ (R07015, EC 1.3.1.20). Catalysed by dihydrodiol dehydrogenase / D-xylose 1-dehydrogenase (NADP): 122630470.
* (1S,2R)-Naphthalene 1,2-oxide => (1R)-Glutathionyl-(2R)-hydroxy-1,2-dihydronaphthalene. (1S,2R)-Naphthalene 1,2-oxide + Glutathione <=> (1R)-Glutathionyl-(2R)-hydroxy-1,2-dihydronaphthalene (R07003, EC 2.5.1.18). Catalysed by glutathione S-transferase: 122627925, 122629402, 122629876, 122633841, gfzf, 122637254, 122637683; prostaglandin-H2 D-isomerase / glutathione transferase: GstS4, 122633707.
* (1S,2R)-Naphthalene 1,2-oxide => (1S)-Hydroxy-(2S)-glutathionyl-1,2-dihydronaphthalene. (1S,2R)-Naphthalene 1,2-oxide + Glutathione <=> (1S)-Hydroxy-(2S)-glutathionyl-1,2-dihydronaphthalene (R07004, EC 2.5.1.18). Catalysed by glutathione S-transferase: 122627925, 122629402, 122629876, 122633841, gfzf, 122637254, 122637683; prostaglandin-H2 D-isomerase / glutathione transferase: GstS4, 122633707.
* (1S,2R)-Naphthalene 1,2-oxide => 1,2-Dihydronaphthalene-1,2-diol. (1S,2R)-Naphthalene 1,2-oxide + H2O <=> 1,2-Dihydronaphthalene-1,2-diol (R07014, EC 3.3.2.9). Catalysed by microsomal epoxide hydrolase: 122631147.
* 1-Nitronaphthalene-7,8-oxide => 1-Nitro-7-hydroxy-8-glutathionyl-7,8-dihydronaphthalene. 1-Nitronaphthalene-7,8-oxide + Glutathione <=> 1-Nitro-7-hydroxy-8-glutathionyl-7,8-dihydronaphthalene (R07023, EC 2.5.1.18). Catalysed by glutathione S-transferase: 122627925, 122629402, 122629876, 122633841, gfzf, 122637254, 122637683; prostaglandin-H2 D-isomerase / glutathione transferase: GstS4, 122633707.
* 1-Nitronaphthalene-7,8-oxide => 1-Nitro-7-glutathionyl-8-hydroxy-7,8-dihydronaphthalene. 1-Nitronaphthalene-7,8-oxide + Glutathione <=> 1-Nitro-7-glutathionyl-8-hydroxy-7,8-dihydronaphthalene (R07024, EC 2.5.1.18). Catalysed by glutathione S-transferase: 122627925, 122629402, 122629876, 122633841, gfzf, 122637254, 122637683; prostaglandin-H2 D-isomerase / glutathione transferase: GstS4, 122633707.
* 1-Nitronaphthalene-5,6-oxide => 1-Nitro-5-hydroxy-6-glutathionyl-5,6-dihydronaphthalene. 1-Nitronaphthalene-5,6-oxide + Glutathione <=> 1-Nitro-5-hydroxy-6-glutathionyl-5,6-dihydronaphthalene (R07025, EC 2.5.1.18). Catalysed by glutathione S-transferase: 122627925, 122629402, 122629876, 122633841, gfzf, 122637254, 122637683; prostaglandin-H2 D-isomerase / glutathione transferase: GstS4, 122633707.
* 1-Nitronaphthalene-5,6-oxide => 1-Nitro-5-glutathionyl-6-hydroxy-5,6-dihydronaphthalene. 1-Nitronaphthalene-5,6-oxide + Glutathione <=> 1-Nitro-5-glutathionyl-6-hydroxy-5,6-dihydronaphthalene (R07026, EC 2.5.1.18). Catalysed by glutathione S-transferase: 122627925, 122629402, 122629876, 122633841, gfzf, 122637254, 122637683; prostaglandin-H2 D-isomerase / glutathione transferase: GstS4, 122633707.
* 1-Nitronaphthalene-5,6-oxide => 1-Nitro-5,6-dihydroxy-dihydronaphthalene. 1-Nitronaphthalene-5,6-oxide + H2O <=> 1-Nitro-5,6-dihydroxy-dihydronaphthalene (R07027, EC 3.3.2.9). Catalysed by microsomal epoxide hydrolase: 122631147.
* Bromobenzene-3,4-oxide => 3,4-Dihydro-3-hydroxy-4-S-glutathionyl bromobenzene. Bromobenzene-3,4-oxide + Glutathione <=> 3,4-Dihydro-3-hydroxy-4-S-glutathionyl bromobenzene (R07069, EC 2.5.1.18). Catalysed by glutathione S-transferase: 122627925, 122629402, 122629876, 122633841, gfzf, 122637254, 122637683; prostaglandin-H2 D-isomerase / glutathione transferase: GstS4, 122633707.
* Bromobenzene-3,4-oxide => Bromobenzene-3,4-dihydrodiol. Bromobenzene-3,4-oxide + H2O <=> Bromobenzene-3,4-dihydrodiol (R07071, EC 3.3.2.9). Catalysed by microsomal epoxide hydrolase: 122631147.
* Bromobenzene-2,3-oxide => 2,3-Dihydro-2-S-glutathionyl-3-hydroxy bromobenzene. Bromobenzene-2,3-oxide + Glutathione <=> 2,3-Dihydro-2-S-glutathionyl-3-hydroxy bromobenzene (R07070, EC 2.5.1.18). Catalysed by glutathione S-transferase: 122627925, 122629402, 122629876, 122633841, gfzf, 122637254, 122637683; prostaglandin-H2 D-isomerase / glutathione transferase: GstS4, 122633707.
* Bromobenzene-2,3-oxide => Bromobenzene-2,3-dihydrodiol. Bromobenzene-2,3-oxide + H2O <=> Bromobenzene-2,3-dihydrodiol (R07072, EC 3.3.2.9). Catalysed by microsomal epoxide hydrolase: 122631147.
* Benzo[a]pyrene-7,8-oxide => Benzo[a]pyrene-7,8-dihydrodiol. Benzo[a]pyrene-7,8-oxide + H2O <=> Benzo[a]pyrene-7,8-dihydrodiol (R07082, EC 3.3.2.9). Catalysed by microsomal epoxide hydrolase: 122631147.
* Benzo[a]pyrene-7,8-dihydrodiol => 7,8-Dihydro-7-hydroxy-8-S-glutathionyl-benzo[a]pyrene. Benzo[a]pyrene-7,8-dihydrodiol + Glutathione <=> 7,8-Dihydro-7-hydroxy-8-S-glutathionyl-benzo[a]pyrene + H2O (R07084, EC 2.5.1.18). Catalysed by glutathione S-transferase: 122627925, 122629402, 122629876, 122633841, gfzf, 122637254, 122637683; prostaglandin-H2 D-isomerase / glutathione transferase: GstS4, 122633707.
* Benzo[a]pyrene-4,5-oxide => 4,5-Dihydro-4-hydroxy-5-S-glutathionyl-benzo[a]pyrene. Benzo[a]pyrene-4,5-oxide + Glutathione <=> 4,5-Dihydro-4-hydroxy-5-S-glutathionyl-benzo[a]pyrene (R07083, EC 2.5.1.18). Catalysed by glutathione S-transferase: 122627925, 122629402, 122629876, 122633841, gfzf, 122637254, 122637683; prostaglandin-H2 D-isomerase / glutathione transferase: GstS4, 122633707.
* 2,2-Dichloroacetaldehyde => S-(2,2-Dichloro-1-hydroxy)ethyl glutathione. 2,2-Dichloroacetaldehyde + Glutathione <=> S-(2,2-Dichloro-1-hydroxy)ethyl glutathione (R07091, EC 2.5.1.18). Catalysed by glutathione S-transferase: 122627925, 122629402, 122629876, 122633841, gfzf, 122637254, 122637683; prostaglandin-H2 D-isomerase / glutathione transferase: GstS4, 122633707.
* 1,1-Dichloroethylene epoxide => 2-(S-Glutathionyl)acetyl chloride. 1,1-Dichloroethylene epoxide + Glutathione <=> 2-(S-Glutathionyl)acetyl chloride + Hydrochloric acid (R07092, EC 2.5.1.18). Catalysed by glutathione S-transferase: 122627925, 122629402, 122629876, 122633841, gfzf, 122637254, 122637683; prostaglandin-H2 D-isomerase / glutathione transferase: GstS4, 122633707.
* 2-(S-Glutathionyl)acetyl chloride => 2-(S-Glutathionyl)acetyl glutathione. 2-(S-Glutathionyl)acetyl chloride + Glutathione <=> 2-(S-Glutathionyl)acetyl glutathione + Hydrochloric acid (R07094, EC 2.5.1.18). Catalysed by glutathione S-transferase: 122627925, 122629402, 122629876, 122633841, gfzf, 122637254, 122637683; prostaglandin-H2 D-isomerase / glutathione transferase: GstS4, 122633707.
* Chloroacetyl chloride => S-(2-Chloroacetyl)glutathione. Chloroacetyl chloride + Glutathione <=> S-(2-Chloroacetyl)glutathione + Hydrochloric acid (R07093, EC 2.5.1.18). Catalysed by glutathione S-transferase: 122627925, 122629402, 122629876, 122633841, gfzf, 122637254, 122637683; prostaglandin-H2 D-isomerase / glutathione transferase: GstS4, 122633707.
* Chloral hydrate => Trichloroacetate. Chloral hydrate + NAD+ <=> Trichloroacetate + NADH + H+ (R07104, EC 1.2.1.5). Catalysed by aldehyde dehydrogenase (NAD(P)+): Aldh-III (122630857).
* Chloral hydrate => Trichloroethanol. Chloral hydrate + NADH + H+ <=> Trichloroethanol + NAD+ + H2O (R07105, EC 1.1.1.1). Catalysed by S-(hydroxymethyl)glutathione dehydrogenase / alcohol dehydrogenase: Fdh (122633457).
* Trichloroethanol <=> Trichloroethanol glucuronide. Trichloroethanol + UDP-glucuronate <=> Trichloroethanol glucuronide + UDP (R07106, EC 2.4.1.17). Catalysed by glucuronosyltransferase: 122629096, 122630085, 122630413, 122631159, 122631201, 122632946, 122636063, 122636064, 122636065.
* Trichloroethene => S-(1,2-Dichlorovinyl)glutathione. Trichloroethene + Glutathione <=> S-(1,2-Dichlorovinyl)glutathione + Hydrochloric acid (R07100, EC 2.5.1.18). Catalysed by glutathione S-transferase: 122627925, 122629402, 122629876, 122633841, gfzf, 122637254, 122637683; prostaglandin-H2 D-isomerase / glutathione transferase: GstS4, 122633707.
* 2-Bromoacetaldehyde => S-(Formylmethyl)glutathione. 2-Bromoacetaldehyde + Glutathione <=> S-(Formylmethyl)glutathione + Hydrobromic acid (R07116, EC 2.5.1.18). Catalysed by glutathione S-transferase: 122627925, 122629402, 122629876, 122633841, gfzf, 122637254, 122637683; prostaglandin-H2 D-isomerase / glutathione transferase: GstS4, 122633707.
* 1,2-Dibromoethane => Glutathione episulfonium ion. 1,2-Dibromoethane + Glutathione + H+ <=> Glutathione episulfonium ion + 2 Hydrobromic acid (R07113, EC 2.5.1.18). Catalysed by glutathione S-transferase: 122627925, 122629402, 122629876, 122633841, gfzf, 122637254, 122637683; prostaglandin-H2 D-isomerase / glutathione transferase: GstS4, 122633707.
* Aflatoxin B1-exo-8,9-epoxide => Aflatoxin B1exo-8,9-epoxide-GSH. Aflatoxin B1-exo-8,9-epoxide + Glutathione <=> Aflatoxin B1exo-8,9-epoxide-GSH (R09409, EC 2.5.1.18). Catalysed by glutathione S-transferase: 122627925, 122629402, 122629876, 122633841, gfzf, 122637254, 122637683; prostaglandin-H2 D-isomerase / glutathione transferase: GstS4, 122633707.
* Aflatoxin B1-exo-8,9-epoxide => Aflatoxin B1 diol. Aflatoxin B1-exo-8,9-epoxide + H2O <=> Aflatoxin B1 diol (R09410, EC 3.3.2.9). Catalysed by microsomal epoxide hydrolase: 122631147.
* 1a,11b-Dihydro-4,9-dimethylbenz[a]anthra[3,4-b]oxirene => trans-3,4-Dihydro-3,4-dihydroxy-7,12-dimethylbenz[a]anthracene. 1a,11b-Dihydro-4,9-dimethylbenz[a]anthra[3,4-b]oxirene + H2O <=> trans-3,4-Dihydro-3,4-dihydroxy-7,12-dimethylbenz[a]anthracene (R09417, EC 3.3.2.9). Catalysed by microsomal epoxide hydrolase: 122631147.
* 4-(N-Nitrosomethylamino)-1-(3-pyridyl)-1-butanone => 4-(Methylnitrosamino)-1-(3-pyridyl)-1-butanol. 4-(N-Nitrosomethylamino)-1-(3-pyridyl)-1-butanone + NADPH + H+ <=> 4-(Methylnitrosamino)-1-(3-pyridyl)-1-butanol + NADP+ (R09420, EC 1.1.1.184). Catalysed by carbonyl reductase 1: 122637488.
* Links 4-(Methylnitrosamino)-1-(3-pyridyl)-1-butanol and 4-(Methylnitrosamino)-1-(3-pyridyl)-1-butanol glucuronide. 4-(Methylnitrosamino)-1-(3-pyridyl)-1-butanol + UDP-glucuronate <=> 4-(Methylnitrosamino)-1-(3-pyridyl)-1-butanol glucuronide + UDP (R09426, EC 2.4.1.17). Catalysed by glucuronosyltransferase: 122629096, 122630085, 122630413, 122631159, 122631201, 122632946, 122636063, 122636064, 122636065.
* Links 4-(Methylnitrosamino)-1-(3-pyridyl)-1-butanol and NNAL-N-glucuronide. 4-(Methylnitrosamino)-1-(3-pyridyl)-1-butanol + UDP-glucuronate <=> NNAL-N-glucuronide + UDP (R09427, EC 2.4.1.17). Catalysed by glucuronosyltransferase: 122629096, 122630085, 122630413, 122631159, 122631201, 122632946, 122636063, 122636064, 122636065.
* 7,12-Dimethylbenz[a]anthracene 5,6-oxide => trans-5,6-Dihydro-5,6-dihydroxy-7,12-dimethylbenz[a]anthracene. 7,12-Dimethylbenz[a]anthracene 5,6-oxide + H2O <=> trans-5,6-Dihydro-5,6-dihydroxy-7,12-dimethylbenz[a]anthracene (R09443, EC 3.3.2.9). Catalysed by microsomal epoxide hydrolase: 122631147.
